Disease: Epidermal Cyst
Species: Mus musculus
Database: Rat Genome Database disease ontology annotations
Description: Intradermal or subcutaneous saclike structure, the wall of which is stratified epithelium containing keratohyalin granules.
Identifier: DOID:9005841
Synonyms: EIC; epidermal cysts; Epidermal inclusion cyst; epidermoid cyst; epidermoid cysts; sebaceous cyst
Parent terms: is a Cysts
Evidence codes: ISO sequence orthology

Genes annotated directly (2):
- Map2k2 (mitogen-activated protein kinase kinase 2): ISO from ClinVar PMID:17366577
- Lmbrd2 (LMBR1 domain containing 2): ISO from ClinVar PMID:25741868
